# Folate transport and metabolism - Brenneria goodwinii
KEGG pathway bgj04981
Organism: Brenneria goodwinii (Prokaryotes > Bacteria > Enterobacteria > Brenneria)
Genes are placed on KEGG's reference pathway by orthology. The organism may not use every step.
Only part of this genome's gene assignments is listed here.
Class: Organismal Systems > Digestive system

Genes
- folA (AWC36_22485): dihydrofolate reductase [K00287; EC 1.5.1.3]
- AWC36_04675: homocysteine S-methyltransferase [K00547; EC 2.1.1.10]
- metH (AWC36_21210): methionine synthase [K00548; EC 2.1.1.13]
- AWC36_13615: thymidylate synthase [K00560; EC 2.1.1.45]
- AWC36_02055: serine hydroxymethyltransferase [K00600; EC 2.1.2.1]
- AWC36_11210: glycine hydroxymethyltransferase [K00600; EC 2.1.2.1]
- AWC36_16055: 5-formyltetrahydrofolate cyclo-ligase [K01934; EC 6.3.3.2]
